MapMan bin: Photosynthesis > photophosphorylation > cytochrome b6/f complex > assembly > CCB cytochrome b6 maturation system (system IV)
Species: Erigeron canadensis
Database: MapMan bin assignment (PLAZA 5.0)
Identifier: 1.1.2.9.1
Parent bin: Photosynthesis > photophosphorylation > cytochrome b6/f complex > assembly
Child terms with annotated genes: Photosynthesis > photophosphorylation > cytochrome b6/f complex > assembly > CCB cytochrome b6 maturation system (system IV) > assembly factor (CCB1) (1); Photosynthesis > photophosphorylation > cytochrome b6/f complex > assembly > CCB cytochrome b6 maturation system (system IV) > assembly factor (CCB2) (1); Photosynthesis > photophosphorylation > cytochrome b6/f complex > assembly > CCB cytochrome b6 maturation system (system IV) > assembly factor (CCB3) (1); Photosynthesis > photophosphorylation > cytochrome b6/f complex > assembly > CCB cytochrome b6 maturation system (system IV) > assembly factor (CCB4) (1)

Photosynthesis > photophosphorylation > cytochrome b6/f complex > assembly > CCB cytochrome b6 maturation system (system IV) > assembly factor (CCB1) (1):
- ECA246G0184

Photosynthesis > photophosphorylation > cytochrome b6/f complex > assembly > CCB cytochrome b6 maturation system (system IV) > assembly factor (CCB2) (1):
ECA238G1518

Photosynthesis > photophosphorylation > cytochrome b6/f complex > assembly > CCB cytochrome b6 maturation system (system IV) > assembly factor (CCB3) (1):
- ECA246G5327

Photosynthesis > photophosphorylation > cytochrome b6/f complex > assembly > CCB cytochrome b6 maturation system (system IV) > assembly factor (CCB4) (1):
- ECA246G0266
